Pyridoxal phosphate biosynthesis in Candidatus Arsenophonus lipoptenae CB

Genome GCF_001534665.1 (Gammaproteobacteria); 4 of 8 orthologous groups present.

- dxs, Deoxyxylulose-5-phosphate synthase (COG1154; EC 2.2.1.7): AUT07_RS01215 (WP_066284151.1, 621 aa)
- pdxA, 4-hydroxy-L-threonine phosphate dehydrogenase PdxA (COG1995; EC 1.1.1.262): AUT07_RS01980 (WP_066283500.1, 331 aa)
- pdxJ, Pyridoxine 5'-phosphate synthase PdxJ (COG0854; EC 2.6.99.2): AUT07_RS03365 (WP_066284123.1, 243 aa)
- pdxH, Pyridoxine/pyridoxamine 5'-phosphate oxidase (COG0259; EC 1.4.3.5): AUT07_RS00185 (WP_066282560.1, 209 aa)
Not found in this genome: PdxB (COG1052), pdxK (COG2240), SNZ1 (COG0214), SNZ2 (COG0311)
